Biotin biosynthesis in Flavobacterium zepuense

Class: Cofactor biosynthesis. Proteins placed by automatic annotation (unreviewed entries).

Sub-pathway: 7,8-diaminononanoate from 8-amino-7-oxononanoate (SAM route)
Step 1 of 1: adenosylmethionine--8-amino-7-oxononanoate transaminase (EC 2.6.1.62). Genes: bioA (FMM05_16565, A0A552UXJ4)
  (8S)-8-amino-7-oxononanoate + S-adenosyl-L-methionine = S-adenosyl-4-methylsulfanyl-2-oxobutanoate + (7R,8S)-7,8-diammoniononanoate [RHEA:16861]

Sub-pathway: biotin from 7,8-diaminononanoate
Step 1 of 2: dethiobiotin synthase (EC 6.3.3.3). Genes: bioD (FMM05_16560, A0A552UXC5)
  (7R,8S)-7,8-diammoniononanoate + CO2 + ATP = (4R,5S)-dethiobiotin + ADP + phosphate + 3 H(+) [RHEA:15805]
Step 2 of 2: biotin synthase (EC 2.8.1.6). Genes: bioB (FMM05_05215, A0A552V8I6)
  (4R,5S)-dethiobiotin + (sulfur carrier)-SH + 2 reduced [2Fe-2S]-[ferredoxin] + 2 S-adenosyl-L-methionine = (sulfur carrier)-H + biotin + 2 5'-deoxyadenosine + 2 L-methionine + 2 oxidized [2Fe-2S]-[ferredoxin] [RHEA:22060]
